Organism: Flavobacterium oncorhynchi. Proteins placed by automatic annotation (unreviewed entries).

Sub-pathway: D-alanine from L-alanine
Step 1 of 1: alanine racemase (EC 5.1.1.1). Genes: B0A75_08000 (A0A226I4K2)
  L-alanine = D-alanine [RHEA:20249]

Pathway: D-alanine biosynthesis (amino-acid biosynthesis) in Flavobacterium oncorhynchi.
